CDP-diacylglycerol biosynthesis in Oleiagrimonas citrea

Class: Phospholipid metabolism. Proteins placed by automatic annotation (unreviewed entries).

Sub-pathway: CDP-diacylglycerol from sn-glycerol 3-phosphate
Step 1 of 3: glycerol-3-phosphate 1-O-acyltransferase (EC 2.3.1.15). Genes: plsB (HF690_12510, A0A846ZQA9)
  sn-glycerol 3-phosphate + an acyl-CoA = a 1-acyl-sn-glycero-3-phosphate + CoA [RHEA:15325]
Step 3 of 3: phosphatidate cytidylyltransferase (EC 2.7.7.41). Genes: HF690_03050 (A0A846ZK26)
  a 1,2-diacyl-sn-glycero-3-phosphate + CTP + H(+) = a CDP-1,2-diacyl-sn-glycerol + diphosphate [RHEA:16229]
